Organism: Thermoflexus hugenholtzii JAD2. Proteins placed by automatic annotation (unreviewed entries).

Member: pyridoxal 5'-phosphate synthase (glutamine hydrolyzing) (EC 4.3.3.6). Genes: pdxS (SAMN02746019_00010290, A0A212R4X8)
  aldehydo-D-ribose 5-phosphate + D-glyceraldehyde 3-phosphate + L-glutamine = pyridoxal 5'-phosphate + L-glutamate + phosphate + 3 H2O + H(+) [RHEA:31507]
Member: pyridoxal 5'-phosphate synthase (glutamine hydrolyzing) (EC 4.3.3.6); glutaminase (EC 3.5.1.2). Genes: pdxT (SAMN02746019_00010280, A0A212R4V9)
  aldehydo-D-ribose 5-phosphate + D-glyceraldehyde 3-phosphate + L-glutamine = pyridoxal 5'-phosphate + L-glutamate + phosphate + 3 H2O + H(+) [RHEA:31507]
  L-glutamine + H2O = L-glutamate + NH4(+) [RHEA:15889]

Pathway: pyridoxal 5'-phosphate biosynthesis (cofactor biosynthesis) in Thermoflexus hugenholtzii JAD2.
